L-isoleucine biosynthesis in Halomonas fontilapidosi

Class: Amino-acid biosynthesis. Proteins placed by automatic annotation (unreviewed entries).

Sub-pathway: 2-oxobutanoate from L-threonine
Step 1 of 1: threonine ammonia-lyase (EC 4.3.1.19). Genes: ilvA (FHR95_002099, A0A7W5DKE3)
  L-threonine = 2-oxobutanoate + NH4(+) [RHEA:22108]

Sub-pathway: L-isoleucine from 2-oxobutanoate
Step 1 of 4: acetolactate synthase (EC 2.2.1.6). Genes: FHR95_003057 (A0A7W5DMI3), FHR95_003058 (A0A7W5H0M1)
  2 pyruvate + H(+) = (2S)-2-acetolactate + CO2 [RHEA:25249]
Step 2 of 4: ketol-acid reductoisomerase (NADP(+)) (EC 1.1.1.86); ketol-acid reductoisomerase [NAD(P)(+)] (EC 1.1.1.383). Genes: ilvC (FHR95_003060, A0A7W5H0E6)
  (2R)-2,3-dihydroxy-3-methylbutanoate + NADP(+) = (2S)-2-acetolactate + NADPH + H(+) [RHEA:22068]
  (2R,3R)-2,3-dihydroxy-3-methylpentanoate + NADP(+) = (S)-2-ethyl-2-hydroxy-3-oxobutanoate + NADPH + H(+) [RHEA:13493]
Step 3 of 4: dihydroxy-acid dehydratase (EC 4.2.1.9). Genes: ilvD (FHR95_002225, A0A7W5DL32)
  (2R)-2,3-dihydroxy-3-methylbutanoate = 3-methyl-2-oxobutanoate + H2O [RHEA:24809]
  (2R,3R)-2,3-dihydroxy-3-methylpentanoate = (S)-3-methyl-2-oxopentanoate + H2O [RHEA:27694]
Step 3 of 4: dihydroxy-acid dehydratase (EC 4.2.1.9). Genes: ilvD (FHR95_002632, A0A7W5DLD0)
  (2R,3R)-2,3-dihydroxy-3-methylpentanoate = (S)-3-methyl-2-oxopentanoate + H2O [RHEA:27694]
  (2R)-2,3-dihydroxy-3-methylbutanoate = 3-methyl-2-oxobutanoate + H2O [RHEA:24809]
Step 4 of 4: branched-chain-amino-acid transaminase (EC 2.6.1.42). Genes: FHR95_002440 (A0A7W5GZQ3)
  L-isoleucine + 2-oxoglutarate = (S)-3-methyl-2-oxopentanoate + L-glutamate [RHEA:24801]
  L-valine + 2-oxoglutarate = 3-methyl-2-oxobutanoate + L-glutamate [RHEA:24813]
  L-leucine + 2-oxoglutarate = 4-methyl-2-oxopentanoate + L-glutamate [RHEA:18321]
Step 4 of 4: branched-chain-amino-acid transaminase (EC 2.6.1.42). Genes: ilvE (FHR95_000811, A0A7W5DIM6)
  L-valine + 2-oxoglutarate = 3-methyl-2-oxobutanoate + L-glutamate [RHEA:24813]
  L-leucine + 2-oxoglutarate = 4-methyl-2-oxopentanoate + L-glutamate [RHEA:18321]
  L-isoleucine + 2-oxoglutarate = (S)-3-methyl-2-oxopentanoate + L-glutamate [RHEA:24801]
